One subsystem of 2382163.3 (emmamglass/ProbioticsAndWomensHealth), a genome-scale metabolic model of Streptococcus koreensis: 3 reactions and 3 genes.
The model file names no subsystems; reactions are grouped by the subsystem or pathway that their identifiers have in BiGG, VMH, KEGG or MetaCyc, so a group may be only a fragment of its pathway.
Gene identifiers with a prefix, such as psuu:Psuf_007680, appear to be sequence matches in KEGG and can belong to other species.

1. Rxnqt-4191.D, EC 3.1.3.-, 3.1.3.100, 3.1.3.2
   Thiamine phosphate + H2O -> Thiamin + Phosphate + H+  (cytosol)
   Genes: psuu:Psuf_007680 or sip:N597_08140

2. Thiamine Pyrophosphokinase, EC 2.7.6.2
   ATP + Thiamin <-> AMP + TPP + H+  (cytosol)
   Genes: sig:N596_06260

3. Thiamin Diphosphate Phosphohydrolase, EC 3.6.1.15
   TPP + H2O <-> Phosphate + H+ + Thiamine phosphate  (cytosol)
   Genes: psuu:Psuf_007680 or sip:N597_08140

Genes: psuu:Psuf_007680, sip:N597_08140, sig:N596_06260

Subsystem: Thiamine metabolism